Flagellar assembly - Microbacterium plantarum
KEGG pathway mpln02040
Organism: Microbacterium plantarum (Prokaryotes > Bacteria > Actinomycetota > Microbacterium)
Genes are placed on KEGG's reference pathway by orthology. The organism may not use every step.
Only part of this genome's gene assignments is listed here.
Class: Cellular Processes > Cell motility

Genes
  VC184_15680: flagellar hook capping FlgD N-terminal domain-containing protein [K02389]
  flgK (VC184_15605): flagellar hook-associated protein 1 [K02396]
  fliD (VC184_15620): flagellar hook-associated protein 2 [K02407]
  fliE (VC184_15645): flagellar hook-basal body complex protein FliE [K02408]
  fliF (VC184_15650): flagellar M-ring protein FliF [K02409]
  fliG (VC184_15655): flagellar motor switch protein FliG [K02410]
  VC184_15665: FliI/YscN family ATPase [K02412; EC 7.4.2.8]
  fliN (VC184_15715): flagellar motor switch protein FliN [K02417]
  fliP (VC184_15725): flagellar biosynthesis protein FliP [K02419]
  fliQ (VC184_15730): flagellar biosynthesis protein FliQ [K02420]
  fliS (VC184_15625): flagellar secretion chaperone FliS [K02422]
  VC184_15700: MotA\/TolQ\/ExbB proton channel family protein [K02556]
  VC184_15705: flagellar motor protein MotB [K02557]
